Organism: Oryza rufipogon
Source: PlantRegMap (part 6 of 8)
Method: promoter scan with the factor's binding motif, no further support

Genes with the motif in their promoter, continued:
ORUFI05G03660, ORUFI03G32880, ORUFI07G26910, ORUFI04G31790, ORUFI01G41530, ORUFI08G08770, ORUFI01G34100, ORUFI12G06050, ORUFI06G16550, ORUFI04G00710, ORUFI01G17290, ORUFI09G16390, ORUFI07G00010, ORUFI09G06850, ORUFI07G00990, ORUFI01G09090, ORUFI07G18580, ORUFI03G14490, ORUFI03G11510, ORUFI04G26480, ORUFI08G22070, ORUFI02G16700, ORUFI11G06020, ORUFI02G07570, ORUFI04G13790,
ORUFI03G34150, ORUFI06G26780, ORUFI04G29550, ORUFI04G32610, ORUFI04G12440, ORUFI12G13320, ORUFI01G20650, ORUFI09G10870, ORUFI07G22640, ORUFI09G17810, ORUFI11G13430, ORUFI08G16840, ORUFI05G18280, ORUFI02G15350, ORUFI03G32360, ORUFI03G14220, ORUFI12G22030, ORUFI09G03270, ORUFI12G01620, ORUFI03G12250, ORUFI04G17540, ORUFI03G30840, ORUFI10G19790, ORUFI05G09850, ORUFI02G36890,
ORUFI07G20910, ORUFI01G37510, ORUFI08G19810, ORUFI03G41950, ORUFI05G04730, ORUFI03G11590, ORUFI07G17910, ORUFI10G08530, ORUFI09G03710, ORUFI03G17520, ORUFI05G20210, ORUFI10G10750, ORUFI04G04160, ORUFI11G14740, ORUFI06G29070, ORUFI03G17500, EPlORUG00000003140, ORUFI01G12390, ORUFI11G04550, ORUFI03G43140, ORUFI03G32430, ORUFI11G09360, ORUFI09G01800, ORUFI12G17050, ORUFI01G11160,
ORUFI06G23430, ORUFI10G13620, ORUFI01G21930, ORUFI12G03450, ORUFI05G27050, ORUFI04G26130, ORUFI12G17680, ORUFI12G09830, ORUFI01G42690, ORUFI03G38320, ORUFI02G07150, ORUFI09G18790, ORUFI02G27920, ORUFI11G20600, ORUFI05G16800, ORUFI04G15330, ORUFI06G18430, ORUFI09G04970, ORUFI06G18860, ORUFI11G11790, ORUFI10G08830, ORUFI06G29770, ORUFI08G25190, ORUFI06G12890, ORUFI01G42970,
ORUFI03G28530, ORUFI02G03200, ORUFI07G26430, ORUFI09G12800, ORUFI05G21980, ORUFI01G37750, ORUFI12G13590, ORUFI04G11990, ORUFI03G06810, ORUFI09G04830, ORUFI07G01860, ORUFI05G20500, ORUFI07G24520, ORUFI06G27540, ORUFI11G21170, ORUFI02G17970, ORUFI01G15550, ORUFI03G13930, ORUFI01G46420, ORUFI05G11580, ORUFI02G20670, ORUFI09G10650, ORUFI09G18290, ORUFI07G09460, ORUFI01G22950,
ORUFI05G01820, ORUFI07G08570, ORUFI01G04670, ORUFI09G02900, ORUFI04G28160, ORUFI03G31270, ORUFI10G12670, ORUFI02G11840, ORUFI07G09220, ORUFI02G16640, ORUFI02G33160, ORUFI06G12320, ORUFI05G05730, ORUFI10G02960, ORUFI06G04800, ORUFI05G26700, ORUFI05G22930, ORUFI02G06310, ORUFI09G11660, ORUFI01G13060, ORUFI02G24550, ORUFI01G38040, ORUFI01G27300, ORUFI01G44860, ORUFI04G26820,
ORUFI02G03610, ORUFI06G07590, ORUFI12G14480, ORUFI01G22550, ORUFI07G19490, ORUFI02G02360, ORUFI03G35260, ORUFI05G19940, ORUFI11G07950, ORUFI09G02860, ORUFI01G42350, ORUFI05G29620, ORUFI09G02500, ORUFI04G01560, ORUFI03G33020, ORUFI07G07400, ORUFI02G02500, ORUFI09G01900, ORUFI01G35880, ORUFI05G24090, ORUFI12G19830, ORUFI04G26640, ORUFI01G13750, ORUFI01G30330, ORUFI01G16020,
ORUFI01G11200, ORUFI12G04180, ORUFI05G26740, ORUFI01G18130, ORUFI08G15290, ORUFI07G23980, ORUFI01G18140, ORUFI01G42810, ORUFI12G12330, ORUFI10G03800, ORUFI04G14250, ORUFI08G15770, EPlORUG00000000487, ORUFI01G35630, ORUFI02G00170, ORUFI01G11550, ORUFI07G04430, ORUFI01G10400, ORUFI10G17370, ORUFI12G12670, ORUFI03G17820, ORUFI10G19720, ORUFI05G18600, ORUFI03G34250, ORUFI01G42280,
ORUFI08G01390, ORUFI07G21770, ORUFI01G37900, ORUFI07G26760, ORUFI10G02220, ORUFI01G48320, ORUFI11G14540, ORUFI12G17510, ORUFI01G11000, ORUFI06G19990, ORUFI06G17190, ORUFI01G44420, ORUFI04G31540, ORUFI05G04770, ORUFI05G30290, ORUFI05G10100, ORUFI05G21670, ORUFI12G05280, ORUFI02G00940, ORUFI01G08460, ORUFI08G09280, ORUFI12G04980, ORUFI01G34200, ORUFI04G28750, ORUFI02G37880,
ORUFI03G35610, ORUFI03G09100, ORUFI03G27120, ORUFI02G19480, ORUFI05G18550, ORUFI01G45780, ORUFI07G15020, ORUFI09G07680, ORUFI08G16990, ORUFI02G15790, ORUFI01G44650, ORUFI01G04010, ORUFI03G23800, ORUFI01G44770, ORUFI07G22050, ORUFI10G02450, ORUFI05G06440, ORUFI02G19160, ORUFI10G09390, ORUFI06G22260, ORUFI03G39290, ORUFI06G29230, ORUFI06G26170, ORUFI04G07890, ORUFI04G21620,
ORUFI08G07950, ORUFI02G28830, ORUFI02G17380, ORUFI09G13710, ORUFI10G20860, ORUFI06G25590, ORUFI04G06140, ORUFI03G31120, ORUFI10G06780, ORUFI08G22420, ORUFI10G02300, ORUFI01G17000, ORUFI12G10520, ORUFI06G07130, ORUFI01G20520, EPlORUG00000001808, ORUFI05G30310, ORUFI03G08030, ORUFI08G09800, ORUFI12G14290, ORUFI07G06560, ORUFI07G10640, ORUFI08G08660, ORUFI12G04240, ORUFI04G22690,
ORUFI02G19470, ORUFI01G03840, ORUFI05G02070, ORUFI01G42300, ORUFI02G15490, ORUFI02G21340, ORUFI02G07160, ORUFI12G20250, ORUFI09G01500, ORUFI05G23450, ORUFI04G07740, ORUFI07G04360, ORUFI06G03500, ORUFI07G23700, ORUFI03G39550, ORUFI02G27210, ORUFI02G30700, ORUFI10G16930, ORUFI08G05530, ORUFI01G04040, ORUFI11G09890, ORUFI05G26980, ORUFI07G17260, ORUFI02G05080, ORUFI02G33420,
ORUFI06G20090, ORUFI07G13230, ORUFI09G08460, ORUFI01G25290, EPlORUG00000003211, ORUFI02G10070, ORUFI04G17580, ORUFI08G00700, ORUFI01G44780, ORUFI02G23400, ORUFI04G00630, ORUFI07G13460, ORUFI02G00520, ORUFI07G06150, ORUFI01G17790, ORUFI05G02180, ORUFI12G17460, ORUFI01G29160, ORUFI06G10040, ORUFI05G23260, ORUFI01G36800, ORUFI01G32940, ORUFI08G05640, ORUFI03G04820, ORUFI01G05260,
ORUFI06G29500, ORUFI09G13790, ORUFI10G04310, ORUFI01G10030, ORUFI02G33260, ORUFI06G20660, ORUFI03G34320, ORUFI10G05850, ORUFI02G07490, ORUFI03G07520, ORUFI10G03170, ORUFI03G42930, ORUFI03G28630, ORUFI01G01080, ORUFI08G07780, ORUFI04G31100, ORUFI01G42250, ORUFI10G14470, ORUFI01G37960, ORUFI06G03780, ORUFI09G18490, ORUFI10G08590, ORUFI02G08590, ORUFI11G07440, ORUFI06G18320,
ORUFI12G13010, ORUFI06G12380, ORUFI01G17340, ORUFI03G06870, ORUFI04G12690, ORUFI08G03440, ORUFI07G14710, ORUFI03G43510, ORUFI03G30860, ORUFI09G21420, ORUFI04G05120, ORUFI10G12650, ORUFI02G38180, ORUFI03G34180, ORUFI03G23550, ORUFI05G01870, ORUFI01G01470, ORUFI11G23990, ORUFI07G08250, ORUFI02G15910, ORUFI07G15640, ORUFI10G15840, ORUFI07G04230, ORUFI07G22150, ORUFI09G15370,
ORUFI02G31510, ORUFI10G15080, ORUFI07G07990, ORUFI04G14830, ORUFI10G10190, ORUFI12G11170, ORUFI01G11250, ORUFI01G11420, ORUFI06G16760, ORUFI05G00080, ORUFI06G06370, ORUFI05G04860, ORUFI10G08090, ORUFI02G33770, ORUFI11G23450, ORUFI03G04440, ORUFI01G23950, ORUFI08G00240, ORUFI01G31490, ORUFI12G10270, ORUFI04G17570, ORUFI03G42130, ORUFI03G29320, ORUFI03G39240, EPlORUG00000000085,
ORUFI10G01440, ORUFI06G19600, ORUFI08G03610, ORUFI01G29960, ORUFI04G29320, ORUFI07G26900, ORUFI01G26120, ORUFI07G15830, ORUFI03G19290, ORUFI07G18600, ORUFI06G15790, ORUFI04G20060, ORUFI09G15220, ORUFI05G00670, ORUFI04G02290, ORUFI09G01220, ORUFI09G01830, ORUFI06G16320, ORUFI01G46130, ORUFI04G12450, ORUFI05G05980, ORUFI04G12210, ORUFI10G01790, ORUFI07G23720, ORUFI09G14340,
ORUFI06G08550, ORUFI05G17070, ORUFI03G14790, ORUFI05G11600, ORUFI04G09430, ORUFI12G16170, ORUFI02G38720, ORUFI08G14020, ORUFI03G14530, ORUFI02G05170, ORUFI04G26210, ORUFI07G05950, ORUFI03G18720, ORUFI01G11510, ORUFI03G01470, ORUFI02G00440, ORUFI07G08320, ORUFI10G13850, ORUFI02G15280, ORUFI03G27840, ORUFI04G28470, ORUFI04G07400, ORUFI01G01820, ORUFI12G03790, ORUFI05G29280,
ORUFI03G02640, ORUFI12G00710, ORUFI12G05390, ORUFI02G10090, ORUFI03G05910, ORUFI12G16340, ORUFI02G23940, ORUFI02G11740, ORUFI03G02970, ORUFI06G26750, ORUFI04G28930, ORUFI08G22170, ORUFI12G13570, ORUFI10G07520, ORUFI12G06410, ORUFI01G07010, ORUFI05G00120, ORUFI02G32330, ORUFI08G23410, ORUFI04G06290, ORUFI11G16750, ORUFI03G29800, ORUFI09G03670, ORUFI07G12770, ORUFI02G28590,
ORUFI01G39650, ORUFI06G06610, ORUFI07G15490, ORUFI07G14850, ORUFI10G19410, ORUFI10G18430, ORUFI01G48170, ORUFI07G04080, ORUFI03G17360, ORUFI07G20070, ORUFI12G19960, ORUFI02G35420, ORUFI04G15690, ORUFI03G37580, ORUFI10G05840, ORUFI04G24250, ORUFI01G10370, ORUFI04G29160, ORUFI01G04640, ORUFI03G11420, ORUFI09G20310, ORUFI04G28420, ORUFI05G07570, ORUFI05G03250, ORUFI06G05960,
ORUFI06G25820, ORUFI01G42610, ORUFI03G19820, ORUFI06G22880, ORUFI09G01270, ORUFI01G27190, ORUFI07G16820, ORUFI10G17860, ORUFI09G16540, ORUFI01G34250, ORUFI10G19680, ORUFI01G23830, ORUFI04G02860, ORUFI03G33080, ORUFI02G17270, ORUFI01G10020, ORUFI11G01040, ORUFI02G26000, ORUFI12G00590, ORUFI11G14500, ORUFI01G02950, ORUFI04G00820, ORUFI12G20890, ORUFI02G06800, ORUFI11G09500,
ORUFI06G10850, ORUFI01G10440, ORUFI11G15700, ORUFI10G01800, ORUFI04G31700, ORUFI01G38170, ORUFI07G25360, ORUFI01G10830, ORUFI09G17870, ORUFI12G02930, ORUFI01G11380, ORUFI01G07430, ORUFI04G24860, ORUFI03G39850, ORUFI12G15720, ORUFI12G03890, ORUFI03G34750, ORUFI05G24690, ORUFI08G02020, ORUFI02G32630, ORUFI05G22020, ORUFI01G06420, ORUFI07G13820, ORUFI12G15030, ORUFI05G27870,
ORUFI08G02050, ORUFI07G02590, ORUFI07G22060, ORUFI04G22860, ORUFI07G04770, ORUFI11G08580, ORUFI05G15820, ORUFI03G13480, ORUFI06G05880, ORUFI04G32670, ORUFI01G05130, ORUFI07G18210, ORUFI11G09170, ORUFI06G03240, ORUFI10G10610, ORUFI01G32990, ORUFI01G30010, ORUFI02G17080, ORUFI01G35790, ORUFI11G14670, ORUFI11G21160, ORUFI09G16970, ORUFI04G13570, ORUFI07G26020, ORUFI10G03130,
ORUFI12G07580, ORUFI02G17710, ORUFI01G29930, ORUFI12G12710, ORUFI06G27940, ORUFI01G36080, ORUFI01G28290, ORUFI01G07240, ORUFI01G15790, ORUFI02G36560, ORUFI01G10500, ORUFI01G44930, ORUFI06G13830, ORUFI03G40910, ORUFI02G16260, ORUFI03G28270, ORUFI06G25250, ORUFI08G11360, ORUFI05G06070, ORUFI06G04420, ORUFI10G09300, ORUFI08G16850, ORUFI08G16740, ORUFI05G26470, ORUFI12G14200,
ORUFI08G00600, ORUFI06G19640, ORUFI12G00920, ORUFI03G13220, ORUFI07G16200, ORUFI12G03830, ORUFI01G34980, ORUFI10G15850, ORUFI12G18390, ORUFI03G36590, ORUFI02G13930, ORUFI05G24400, ORUFI02G32180, ORUFI03G02650, ORUFI03G03980, ORUFI06G15110, ORUFI02G29020, ORUFI09G11510, ORUFI05G07330, ORUFI07G18820, ORUFI04G31090, ORUFI12G12820, ORUFI11G13070, ORUFI04G18030, ORUFI10G20710,
ORUFI06G11270, EPlORUG00000001279, ORUFI05G12630, ORUFI02G38860, ORUFI06G22420, ORUFI01G40800, ORUFI06G24470, ORUFI11G23870, ORUFI01G45860, ORUFI12G15920, ORUFI03G05170, ORUFI02G10180, ORUFI01G11900, ORUFI06G01690, ORUFI03G20120, ORUFI05G26610, ORUFI02G34860, ORUFI12G01170, ORUFI11G05430, ORUFI12G10310, ORUFI11G23060, ORUFI05G08470, ORUFI12G19650, ORUFI02G30190, ORUFI03G12310,
ORUFI02G26370, ORUFI07G13560, ORUFI12G20590, ORUFI11G19250, ORUFI02G27830, ORUFI02G28980, ORUFI08G01220, ORUFI07G05820, ORUFI05G22310, ORUFI04G30650, ORUFI03G20200, ORUFI06G18570, ORUFI11G00180, ORUFI01G19150, ORUFI09G20710, ORUFI02G19520, ORUFI01G36520, ORUFI06G25340, ORUFI04G21090, ORUFI07G04570, ORUFI02G21810, ORUFI08G16590, ORUFI08G17420, ORUFI05G20800, ORUFI11G14650,
ORUFI03G37210, ORUFI12G12230, ORUFI05G06310, ORUFI01G07060, ORUFI01G05160, ORUFI01G42290, ORUFI06G09830, ORUFI01G37350, ORUFI08G04190, ORUFI09G05030, ORUFI02G36860, ORUFI07G06800, ORUFI05G01660, ORUFI06G05200, ORUFI12G08690, ORUFI01G10380, ORUFI02G09940, ORUFI01G28300, ORUFI11G10900, ORUFI01G45820, ORUFI08G16560, ORUFI08G19870, ORUFI11G09880, ORUFI08G24940, ORUFI06G06800,
ORUFI02G03250, ORUFI03G25810, ORUFI04G00130, ORUFI05G26640, ORUFI01G43130, ORUFI03G15940, ORUFI02G14270, ORUFI05G01520, ORUFI04G18190, ORUFI03G22360, ORUFI08G13470, ORUFI09G09690, ORUFI02G09780, EPlORUG00000000108, ORUFI02G33710, ORUFI10G19150, ORUFI02G12110, ORUFI10G11620, ORUFI07G02620, ORUFI03G42070, ORUFI02G20560, ORUFI12G02700, ORUFI09G06240, ORUFI01G38900, ORUFI09G17720,
ORUFI10G20120, ORUFI03G33540, ORUFI12G11240, ORUFI07G24760, ORUFI05G21960, ORUFI03G22000, ORUFI06G07510, ORUFI08G18640, ORUFI12G15040, ORUFI10G16470, ORUFI08G25380, ORUFI02G22920, ORUFI03G34080, ORUFI04G23520, ORUFI09G18700, ORUFI02G36600, ORUFI11G09640, ORUFI12G16090, EPlORUG00000000361, ORUFI07G00920, ORUFI11G20290, ORUFI05G27270, ORUFI06G03230, ORUFI03G33660, ORUFI06G07880,
ORUFI01G47230, ORUFI03G29400, ORUFI04G00950, ORUFI02G33460, ORUFI05G00210, ORUFI05G19420, ORUFI02G32560, ORUFI11G03990, ORUFI05G16880, ORUFI05G14440, ORUFI03G11930, ORUFI11G04870, ORUFI08G15230, ORUFI05G22450, ORUFI04G05380, ORUFI06G08900, ORUFI04G06890, ORUFI05G18690, ORUFI08G23940, ORUFI04G14890, ORUFI10G12270, ORUFI12G12970, ORUFI08G01180, ORUFI01G48020, ORUFI01G15390,
ORUFI02G04780, ORUFI12G17480, ORUFI07G09890, ORUFI01G41740, ORUFI01G04410, ORUFI04G20460, ORUFI05G03330, ORUFI01G06670, ORUFI04G23820, ORUFI06G27390, ORUFI08G19290, ORUFI03G15680, ORUFI12G02580, ORUFI05G27560, ORUFI07G27440, ORUFI10G16260, ORUFI04G20500, EPlORUG00000002840, ORUFI11G14690, ORUFI11G03120, ORUFI02G32740, ORUFI02G39200, ORUFI05G23500, ORUFI06G12970, ORUFI05G16580,
ORUFI01G13940, ORUFI04G18320, ORUFI03G02250, ORUFI06G28440, ORUFI09G07530, ORUFI04G14410, ORUFI03G12940, ORUFI02G03660, ORUFI02G31500, ORUFI04G23590, ORUFI10G02210, ORUFI01G14700, EPlORUG00000000135, ORUFI02G37680, ORUFI03G41380, ORUFI05G27250, ORUFI01G17040, ORUFI12G04560, ORUFI07G24680, ORUFI06G22900, ORUFI06G11780, ORUFI11G22600, ORUFI09G11960, ORUFI09G22000, ORUFI12G20680,
ORUFI02G24970, ORUFI08G00850, ORUFI03G13940, ORUFI12G07220, ORUFI02G24960, ORUFI06G27250, ORUFI01G13140, ORUFI03G07910, ORUFI01G40400, ORUFI07G21090, ORUFI07G07830, ORUFI01G48240, ORUFI12G06900, ORUFI06G24990, ORUFI03G08740, ORUFI06G21200, ORUFI02G20840, EPlORUG00000000301, ORUFI10G17020, ORUFI04G30920, ORUFI06G06890, ORUFI08G08230, ORUFI12G09290, ORUFI03G30420, ORUFI10G17880,
ORUFI02G07130, ORUFI01G47510, ORUFI08G11020, ORUFI05G06160, ORUFI03G09040, ORUFI09G16680, ORUFI12G01180, ORUFI01G11350, ORUFI01G20990, ORUFI02G13460, ORUFI02G11540, ORUFI11G05260, ORUFI06G15630, ORUFI04G19000, ORUFI10G06180, ORUFI12G03920, ORUFI12G01760, ORUFI06G24150, ORUFI10G07030, ORUFI12G00980, ORUFI05G26380, ORUFI11G06850, ORUFI09G14410, ORUFI05G19080, ORUFI02G06840,
ORUFI07G06790, ORUFI04G21050, ORUFI07G21280, ORUFI05G20240, ORUFI04G28040, ORUFI05G03920, ORUFI03G14570, ORUFI01G26010, ORUFI03G35140, ORUFI03G35940, ORUFI12G14360, ORUFI07G23340, ORUFI04G02030, ORUFI07G17820, ORUFI03G42960, ORUFI05G13730, ORUFI11G06110, ORUFI04G18550, ORUFI11G18140, ORUFI05G09310, ORUFI07G14730, ORUFI04G15170, ORUFI10G06940, ORUFI02G21310, ORUFI03G30350,
ORUFI07G00300, ORUFI01G05140, ORUFI05G16780, ORUFI03G11180, ORUFI03G14850, ORUFI09G05280, ORUFI08G24830, ORUFI07G13850, ORUFI12G06700, ORUFI08G19170, ORUFI05G12160, ORUFI02G25730, ORUFI06G15060, ORUFI04G00240, ORUFI05G27830, ORUFI04G24040, ORUFI09G06060, ORUFI09G10700, ORUFI10G08710, ORUFI03G33430, ORUFI02G33390, ORUFI06G01790, ORUFI12G20760, ORUFI05G20620, EPlORUG00000000660,
ORUFI03G17170, ORUFI04G06330, ORUFI10G00230, ORUFI03G40140, ORUFI09G02800, ORUFI03G04250, EPlORUG00000002423, ORUFI08G05660, ORUFI08G18410, ORUFI07G07550, ORUFI03G19690, ORUFI02G37250, ORUFI01G19740, ORUFI03G16830, ORUFI06G04310, ORUFI06G16750, ORUFI01G47870, ORUFI05G25170, ORUFI09G19230, ORUFI03G18560, ORUFI01G23490, ORUFI08G22430, ORUFI12G19160, ORUFI07G10190, ORUFI12G12260,
ORUFI09G06680, ORUFI05G10550, ORUFI06G28080, ORUFI08G16040, ORUFI01G08210, ORUFI12G01650, ORUFI12G16510, ORUFI09G06220, ORUFI05G17680, ORUFI01G04780, ORUFI07G19190, ORUFI12G11350, ORUFI06G25460, ORUFI05G10180, ORUFI03G33150, ORUFI02G15570, ORUFI02G12430, ORUFI01G26720, ORUFI09G09760, ORUFI10G03730, ORUFI06G07650, EPlORUG00000000441, ORUFI07G05900, ORUFI03G01710, ORUFI01G06390,
ORUFI04G28310, ORUFI01G42020, ORUFI05G16450, ORUFI04G20490, ORUFI11G25460, ORUFI07G21400, ORUFI05G08010, ORUFI09G11310, ORUFI04G22010, ORUFI06G13570, ORUFI06G12540, ORUFI11G02540, ORUFI02G06200, ORUFI02G21970, ORUFI05G03360, ORUFI09G03440, ORUFI07G19580, ORUFI04G14360, ORUFI02G10410, ORUFI06G16880, ORUFI11G00300, ORUFI02G14740, ORUFI01G35510, ORUFI03G42350, ORUFI05G27810,
ORUFI02G12270, ORUFI07G10440, ORUFI05G05620, ORUFI01G19750, ORUFI01G28890, ORUFI02G00500, ORUFI09G18470, ORUFI09G07830, ORUFI04G06380, ORUFI03G14840, ORUFI05G16850, EPlORUG00000003213, ORUFI12G04000, ORUFI02G01090, EPlORUG00000000455, ORUFI04G17550, ORUFI10G00490, ORUFI12G05530, ORUFI04G12490, ORUFI11G02270, ORUFI02G33960, ORUFI01G12440, ORUFI01G11810, ORUFI03G01640, ORUFI05G08860,
ORUFI04G19770, ORUFI04G14070, ORUFI06G08840, ORUFI06G30190, ORUFI05G11000, ORUFI05G17010, ORUFI04G12150, ORUFI09G07860, ORUFI10G09100, ORUFI10G16160, ORUFI03G05260, ORUFI09G15900, ORUFI05G00680, ORUFI03G33350, ORUFI06G21110, ORUFI07G22440, ORUFI01G05760, ORUFI02G39790, ORUFI09G01300, ORUFI03G06060, ORUFI05G23670, ORUFI03G07940, ORUFI09G06260, ORUFI08G12500, ORUFI07G20730,
ORUFI03G27520, ORUFI10G14230, ORUFI08G09830, ORUFI02G34350, ORUFI12G22580, ORUFI05G19750, ORUFI03G21870, ORUFI03G09800, ORUFI12G18090, ORUFI05G15710, ORUFI04G06510, ORUFI10G20970, ORUFI05G14210, ORUFI01G40990, ORUFI11G03010, ORUFI07G09440, ORUFI07G08650, ORUFI10G16420, ORUFI03G31420, ORUFI11G07360, ORUFI07G15190, ORUFI01G33060, EPlORUG00000002516, ORUFI11G20280, ORUFI11G17690,
ORUFI12G04790, ORUFI01G37050, ORUFI05G21440, ORUFI11G02730, ORUFI04G10050, ORUFI07G05810, ORUFI08G17550, ORUFI02G23720, ORUFI07G15660, ORUFI08G19860, ORUFI06G08000, ORUFI09G10740, ORUFI08G16220, ORUFI02G28490, ORUFI10G17800, ORUFI03G06660, ORUFI12G05720, ORUFI01G01430, ORUFI02G24140, ORUFI08G13730, ORUFI06G13450, ORUFI06G23400, ORUFI09G08500, ORUFI09G12670, ORUFI04G32110,
ORUFI10G15640, ORUFI04G27840, ORUFI03G42750, ORUFI01G31010, ORUFI05G17330, ORUFI03G29230, ORUFI12G12630, ORUFI08G21760, ORUFI03G11160, ORUFI02G05600, ORUFI03G22480, ORUFI02G19600, ORUFI07G18230, ORUFI01G43750, ORUFI03G07850, ORUFI10G08980, ORUFI05G06950, ORUFI11G25340, ORUFI10G02410, ORUFI04G14350, ORUFI06G17790, ORUFI04G18910, ORUFI01G15000, ORUFI05G02950, ORUFI04G14630,
ORUFI06G07760, ORUFI12G04470, ORUFI05G10950, ORUFI01G05380, ORUFI02G03310, ORUFI06G05940, ORUFI08G19980, ORUFI07G24260, ORUFI07G01610, ORUFI07G10950, ORUFI10G00080, ORUFI06G11060, ORUFI02G27580, ORUFI01G15110, ORUFI07G07910, ORUFI11G10150, ORUFI01G49150, ORUFI10G08670, EPlORUG00000002558, ORUFI03G03110, ORUFI07G10570, ORUFI08G24260, ORUFI02G34160, ORUFI10G01820, ORUFI06G07180,
ORUFI04G16860, ORUFI07G13250, ORUFI03G42700, ORUFI08G04140, ORUFI07G12250, ORUFI12G10160, ORUFI01G34800, ORUFI04G15430, ORUFI03G30250, ORUFI03G14350, ORUFI04G03320, ORUFI04G09530, ORUFI11G22530, ORUFI03G00270, ORUFI06G27100, ORUFI05G21200, ORUFI04G32330, ORUFI09G13400, ORUFI02G32690, ORUFI04G08130, ORUFI05G03700, ORUFI06G30090, ORUFI05G24000, ORUFI12G15280, ORUFI02G05650,
ORUFI02G16110, ORUFI06G02510, ORUFI04G20070, ORUFI03G01980, ORUFI05G26930, ORUFI02G38290, ORUFI02G02510, ORUFI11G03040, ORUFI06G27110, ORUFI08G26310, ORUFI02G05030, ORUFI05G01690, ORUFI03G05540, ORUFI11G17550, ORUFI01G22030, ORUFI11G19240, ORUFI02G31990, ORUFI11G16310, ORUFI01G34570, ORUFI02G10750, ORUFI06G18160, ORUFI08G22500, ORUFI02G16880, ORUFI02G23820, ORUFI12G07090,
ORUFI03G42240, ORUFI02G22660, ORUFI02G39490, ORUFI10G08400, ORUFI04G21770, ORUFI11G01180, ORUFI01G40580, ORUFI05G28520, ORUFI06G27530, ORUFI09G10390, ORUFI01G29230, ORUFI02G30910, ORUFI02G22910, ORUFI11G24410, ORUFI10G04530, ORUFI03G15500, ORUFI03G37220, ORUFI04G30530, ORUFI07G12630, ORUFI08G09610, ORUFI12G19520, EPlORUG00000000547, ORUFI01G31430, ORUFI03G40180, ORUFI07G06120,
ORUFI05G19640, ORUFI09G18740, ORUFI03G05460, ORUFI11G24370, ORUFI03G37690, ORUFI07G12720, ORUFI01G20900, ORUFI02G03470, ORUFI12G18120, ORUFI02G21440, ORUFI06G28630, ORUFI07G28240, ORUFI11G23930, ORUFI01G24250, ORUFI05G04080, ORUFI05G13490, ORUFI05G27170, ORUFI03G30970, ORUFI06G07610, ORUFI01G06720, ORUFI10G16910, ORUFI11G07190, ORUFI10G15670, ORUFI03G34600, ORUFI10G09460,
ORUFI09G10950, ORUFI04G06130, ORUFI04G16210, ORUFI07G28310, ORUFI12G19660, ORUFI02G07390, ORUFI02G30290, ORUFI03G15810, ORUFI10G16920, ORUFI03G10590, ORUFI08G15030, ORUFI11G06490, ORUFI05G28120, ORUFI04G18290, ORUFI02G05700, ORUFI07G23510, ORUFI01G44000, ORUFI03G23770, ORUFI02G35940, ORUFI12G08170, ORUFI09G18270, ORUFI03G06230, ORUFI12G18920, ORUFI06G25960, ORUFI05G05090,
ORUFI08G06080, ORUFI11G05860, ORUFI06G23720, ORUFI07G20920, ORUFI10G03880, ORUFI04G09380, ORUFI11G09670, ORUFI06G03040, ORUFI01G38350, ORUFI08G06840, ORUFI10G13080, ORUFI08G04230, ORUFI02G14290, ORUFI06G00680, ORUFI06G05780, ORUFI03G37430, ORUFI06G15470, ORUFI01G49180, ORUFI02G25220, ORUFI04G14500, ORUFI05G06380, ORUFI05G06970, ORUFI09G12490, EPlORUG00000000484, ORUFI06G00820,
ORUFI01G18980, ORUFI02G02490, ORUFI06G07380, ORUFI06G13650, ORUFI04G16490, ORUFI01G24310, ORUFI07G21680, ORUFI05G26660, EPlORUG00000002912, ORUFI04G08010, ORUFI10G13110, ORUFI11G25730, ORUFI08G17780, ORUFI01G35270, ORUFI11G10930, ORUFI03G20080, ORUFI05G06540, ORUFI10G05970, ORUFI09G12320, ORUFI02G39510, ORUFI08G16370, ORUFI09G00090, ORUFI07G26240, ORUFI05G21120, ORUFI12G21090,
ORUFI06G30000, ORUFI05G02420, ORUFI10G04880, ORUFI06G23770, EPlORUG00000000421, ORUFI04G17010, ORUFI06G06510, ORUFI09G09180, ORUFI07G18990, ORUFI03G41070, ORUFI02G19230, ORUFI09G20410, ORUFI01G00560, ORUFI10G10910, ORUFI09G18000, ORUFI09G05620, ORUFI08G16680, ORUFI03G34740, ORUFI08G01010, ORUFI09G17600, ORUFI07G24560, ORUFI05G17520, ORUFI11G17360, ORUFI12G16060, ORUFI10G02270,
ORUFI03G24990, ORUFI09G10240, ORUFI02G01310, ORUFI09G11060, ORUFI10G14700, ORUFI02G16610, ORUFI10G02910, ORUFI08G03930, ORUFI01G08940, ORUFI04G11130, ORUFI05G04240, ORUFI08G25400, ORUFI03G22510, ORUFI11G24200, ORUFI02G13510, ORUFI02G15800, ORUFI09G20120, ORUFI08G25440, ORUFI02G23630, ORUFI11G06820, ORUFI01G09110, ORUFI09G16570, ORUFI05G05470, ORUFI07G23050, ORUFI02G13370,
ORUFI02G32530, ORUFI05G09170, ORUFI01G40230, ORUFI02G27270, ORUFI02G31980, ORUFI07G23220, ORUFI05G28010, ORUFI04G29170, ORUFI01G21370, ORUFI03G06170, ORUFI01G48220, ORUFI07G24170, ORUFI03G31150, ORUFI10G19170, ORUFI07G22530, ORUFI05G15130, ORUFI10G17710, ORUFI05G13340, ORUFI06G09470, ORUFI05G25790, ORUFI06G28940, ORUFI01G18990, ORUFI02G22780, EPlORUG00000000035, ORUFI02G00590,
ORUFI12G21470, ORUFI11G03130, ORUFI05G12680, ORUFI01G02230, ORUFI05G21430, ORUFI03G01900, ORUFI01G08530, ORUFI01G23840, ORUFI08G02630, ORUFI02G00790, ORUFI08G03560, ORUFI02G19890, ORUFI06G21990, ORUFI06G05580, ORUFI09G19580, ORUFI03G17590, ORUFI01G12740, ORUFI09G15350, ORUFI03G17630, ORUFI01G46490, ORUFI01G49290, ORUFI04G14660, ORUFI09G18540, ORUFI10G15060, ORUFI02G36370,
ORUFI09G02510, ORUFI01G07530, ORUFI10G15750, ORUFI02G34060, ORUFI01G35450, ORUFI04G00150, ORUFI10G17120, ORUFI01G26590, ORUFI07G26840, ORUFI02G25890, ORUFI11G03060, ORUFI12G08000, EPlORUG00000003151, ORUFI01G46660, ORUFI07G06740, ORUFI10G20000, ORUFI06G16220, ORUFI03G15350, ORUFI02G02630, ORUFI03G17760, ORUFI03G04880, ORUFI06G15580, ORUFI08G23400, ORUFI12G21440, ORUFI01G16990,
ORUFI12G14740, ORUFI09G14460, ORUFI09G17690, ORUFI06G05860, ORUFI09G06400, ORUFI02G25720, ORUFI07G17740, ORUFI08G04390, ORUFI08G20150, ORUFI05G14590, ORUFI03G18450, ORUFI09G01000, ORUFI05G25230, ORUFI01G21190, ORUFI07G24910, ORUFI04G11740, ORUFI03G19950, ORUFI06G19340, ORUFI09G19120, ORUFI02G26640, ORUFI09G12720, ORUFI08G12010, ORUFI03G18660, ORUFI10G09160, ORUFI05G00940,
ORUFI10G09760, ORUFI03G25880, ORUFI04G06540, ORUFI05G05800, ORUFI06G02530, ORUFI03G28830, ORUFI09G21380, ORUFI06G26930, ORUFI06G25050, ORUFI11G03510, ORUFI04G11140, ORUFI03G04660, ORUFI03G22380, ORUFI02G28620, ORUFI02G29960, ORUFI05G00830, ORUFI01G40530, ORUFI08G16400, ORUFI05G01650, ORUFI05G22090, ORUFI03G23930, ORUFI02G35630, ORUFI10G10250, ORUFI05G22630, ORUFI05G25450,
ORUFI11G12060, ORUFI04G22140, ORUFI05G07740, ORUFI11G21490, ORUFI01G46090, ORUFI06G16180, ORUFI01G44490, ORUFI07G05090, ORUFI07G22420, ORUFI02G29070, ORUFI02G39930, ORUFI11G04760, ORUFI01G03190, ORUFI02G09060, ORUFI10G11710, ORUFI03G34330, ORUFI02G18810, ORUFI12G02380, ORUFI06G19110, ORUFI01G39380, ORUFI10G20300, ORUFI03G40980, ORUFI05G01580, ORUFI09G21730, ORUFI01G30140,
ORUFI08G12720, ORUFI03G14440, ORUFI03G08120, ORUFI05G13850, ORUFI06G24700, ORUFI04G00690, ORUFI06G11710, ORUFI12G05920, ORUFI02G22220, ORUFI06G25260, ORUFI03G05920, ORUFI05G01790, ORUFI07G08360, ORUFI01G25880, ORUFI08G02910, ORUFI11G21370, ORUFI01G03830, ORUFI03G03900, ORUFI09G10710, ORUFI04G09410, ORUFI07G26350, ORUFI02G35900, ORUFI07G08740, ORUFI11G03650, ORUFI03G40390,
ORUFI09G12750, ORUFI05G05430, ORUFI10G00970, ORUFI03G28640, ORUFI03G14930, ORUFI03G40920, ORUFI11G02460, ORUFI09G14990, ORUFI06G19310, ORUFI10G01410, ORUFI02G40100, ORUFI09G14690, ORUFI03G16800, ORUFI02G19870, ORUFI08G09540, ORUFI07G12610, ORUFI06G22910, ORUFI03G13760, ORUFI01G06070, ORUFI05G05590, ORUFI07G04800, ORUFI12G10390, ORUFI08G17180, ORUFI08G08690, ORUFI12G22100,
ORUFI12G06370, ORUFI08G13890, ORUFI09G03800, ORUFI10G12460, ORUFI06G07870, ORUFI05G03610, ORUFI01G29360, ORUFI12G02550, ORUFI01G26280, ORUFI02G19740, ORUFI02G21230, ORUFI03G40130, ORUFI02G06880, ORUFI03G37870, ORUFI07G25720, ORUFI03G11640, ORUFI10G02420, ORUFI07G08610, ORUFI01G05650, ORUFI03G07240, ORUFI10G00740, ORUFI02G18740, ORUFI12G13080, ORUFI06G11600, ORUFI03G17350,
ORUFI11G04390, ORUFI04G05780, ORUFI01G32120, ORUFI03G07920, ORUFI01G39240, ORUFI12G20480, ORUFI02G35440, ORUFI01G24770, ORUFI03G35180, ORUFI01G10040, ORUFI11G16400, ORUFI04G28990, EPlORUG00000001840, ORUFI04G18340, ORUFI05G03140, ORUFI07G09150, ORUFI03G34610, ORUFI05G28720, ORUFI03G12440, ORUFI01G43560, ORUFI04G15250, ORUFI06G11230, ORUFI01G34620, ORUFI06G22600, ORUFI01G33330,
ORUFI02G04130, ORUFI01G48410, ORUFI12G16190, ORUFI10G00340, ORUFI02G29480, ORUFI05G11400, ORUFI10G02710, ORUFI01G15070, ORUFI12G03810, ORUFI01G20700, ORUFI02G21000, ORUFI10G04780, ORUFI11G11690, ORUFI04G09120, ORUFI07G03910, ORUFI10G19190, ORUFI03G20130, ORUFI12G13550, ORUFI02G23240, ORUFI05G19890, ORUFI03G00300, ORUFI10G17350, ORUFI03G32330, ORUFI01G13820, ORUFI05G13940,
ORUFI07G08220, ORUFI03G14980, ORUFI02G01670, ORUFI08G10830, ORUFI08G18970, ORUFI02G06280, ORUFI08G06450, ORUFI09G10410, ORUFI05G05790, ORUFI07G08540, ORUFI09G14540, ORUFI03G14500, ORUFI11G20130, ORUFI03G25870, ORUFI10G08790, ORUFI03G32060, ORUFI01G05320, ORUFI07G21710, ORUFI03G08600, ORUFI02G30890, ORUFI07G06270, ORUFI12G18870, ORUFI11G21260, ORUFI03G19900, ORUFI04G07550,
ORUFI03G35250, ORUFI02G13700, ORUFI10G08960, ORUFI10G19050, ORUFI11G05490, ORUFI11G12690, ORUFI08G17070, ORUFI06G14680, ORUFI11G21690, ORUFI01G06290, ORUFI03G18390, ORUFI06G25190, ORUFI02G12450, ORUFI01G42180, ORUFI08G15600, ORUFI08G16980, ORUFI05G18730, ORUFI10G03550, ORUFI03G01620, ORUFI10G21070, ORUFI07G15590, ORUFI03G14360, ORUFI02G17180, ORUFI05G12430, ORUFI11G05100,
ORUFI07G04120, ORUFI06G14710, ORUFI03G32350, ORUFI09G16000, ORUFI04G06220, ORUFI03G34930, ORUFI05G16940, ORUFI09G09140, ORUFI01G47910, ORUFI10G03070, ORUFI02G22610, ORUFI03G14620, ORUFI11G03030, ORUFI02G34520, ORUFI01G39460, ORUFI10G15340, ORUFI01G22360, ORUFI02G10730, ORUFI04G02710, ORUFI04G29070, ORUFI04G04840, ORUFI06G13970, ORUFI11G19970, ORUFI05G19630, ORUFI11G03320,
ORUFI08G22940, ORUFI06G12560, ORUFI06G21040, ORUFI08G01640, ORUFI04G17250, EPlORUG00000000313, ORUFI05G18630, ORUFI03G30060, ORUFI01G35920, ORUFI12G00510, EPlORUG00000002770, ORUFI08G23420, ORUFI08G12590, ORUFI08G16620, ORUFI02G39090, ORUFI10G10220, ORUFI02G08240, ORUFI05G06420, ORUFI12G04510, ORUFI11G03260, ORUFI01G37980, ORUFI10G12020, ORUFI11G08700, ORUFI12G19340, ORUFI10G11380,
ORUFI02G18790, ORUFI02G14350, ORUFI06G19980, ORUFI08G16640, ORUFI01G02180, ORUFI06G08120, ORUFI06G03590, ORUFI08G23000, ORUFI07G23800, ORUFI05G26720, ORUFI01G20150, ORUFI03G38040, ORUFI08G18830, ORUFI06G00880, ORUFI12G14050, ORUFI06G05640, ORUFI10G14460, ORUFI04G03070, ORUFI12G07570, ORUFI11G15800, ORUFI02G17210, ORUFI12G04520, ORUFI07G18370, ORUFI11G12610, ORUFI01G21310,
ORUFI10G16080, ORUFI06G02230, ORUFI06G08240, ORUFI12G14380, ORUFI02G28660, ORUFI03G29120, ORUFI03G28900, ORUFI04G18870, ORUFI09G16990, ORUFI02G13540, ORUFI01G41060, EPlORUG00000000722, ORUFI01G17650, ORUFI12G02880, ORUFI10G10380, ORUFI09G15580, ORUFI11G09940, ORUFI09G17490, ORUFI02G03230, ORUFI03G19650, ORUFI05G20850, ORUFI01G12660, ORUFI08G19590, ORUFI02G09030, ORUFI01G22860,
ORUFI01G04990, ORUFI01G21940, ORUFI05G25270, ORUFI04G14680, EPlORUG00000000309, ORUFI01G47080, ORUFI02G36530, ORUFI03G13570, ORUFI12G14330, ORUFI12G00110, ORUFI02G33860, ORUFI07G04020, ORUFI05G22860, ORUFI01G32460, ORUFI10G18830, ORUFI01G46680, ORUFI01G21950, ORUFI01G23620, ORUFI01G07150, ORUFI01G19400, ORUFI01G12630, ORUFI01G16270, ORUFI02G15310, ORUFI03G30930, ORUFI05G29100,
ORUFI03G21640, ORUFI05G03510, ORUFI07G05990, ORUFI12G00730, ORUFI01G05180, ORUFI10G17030, ORUFI05G18090, ORUFI02G19390, ORUFI04G21330, ORUFI01G22630, ORUFI04G09570, ORUFI02G08660, ORUFI09G03660, ORUFI05G26510, ORUFI08G03200, ORUFI05G23770, ORUFI08G15930, ORUFI09G12860, ORUFI05G01740, ORUFI07G14140, ORUFI04G14370, ORUFI05G15770, ORUFI05G16770, ORUFI08G14590, ORUFI07G23920,
ORUFI04G30220, ORUFI04G05770, ORUFI11G18680, ORUFI11G19260, ORUFI09G06700, ORUFI06G02620, ORUFI10G03030, ORUFI08G11150, ORUFI11G13300, ORUFI01G40270, ORUFI04G17190, ORUFI04G17800, ORUFI10G03110, ORUFI10G05350, ORUFI07G22930, ORUFI09G15670, ORUFI02G04570, ORUFI07G03580, ORUFI06G09440, ORUFI11G12260, ORUFI01G27570, ORUFI02G19150, ORUFI06G04510, ORUFI12G13970, ORUFI09G09120,
ORUFI03G42950, ORUFI03G00180, ORUFI09G12980, ORUFI12G19290, ORUFI09G09810, ORUFI06G01930, ORUFI02G24420, ORUFI05G06060, ORUFI11G23170, ORUFI12G04720, ORUFI04G31510, ORUFI07G09520, ORUFI11G00770, ORUFI07G21220, ORUFI09G04210, ORUFI07G06310, ORUFI01G15150, ORUFI03G33090, ORUFI01G21890, ORUFI12G09160, ORUFI03G01990, ORUFI02G31080, ORUFI02G32230, ORUFI02G27800, ORUFI01G30410,
ORUFI10G07240, ORUFI07G24430, ORUFI08G25490, ORUFI04G24440, ORUFI04G24280, ORUFI09G18940, ORUFI08G14890, ORUFI05G07620, ORUFI04G32020, ORUFI11G19380, ORUFI01G30150, ORUFI01G03590, ORUFI02G32390, ORUFI12G01910, ORUFI03G42810, ORUFI06G03010, ORUFI03G42940, ORUFI10G00940, ORUFI07G21290, ORUFI02G29080, ORUFI07G11170, ORUFI01G39450, ORUFI04G08440, ORUFI10G21110, ORUFI07G03230,
ORUFI01G16140, ORUFI01G10120, ORUFI05G10140, ORUFI10G09190, ORUFI05G05250, ORUFI02G36750, ORUFI01G21350, ORUFI04G31410, ORUFI03G37980, ORUFI06G05090, ORUFI11G23740, ORUFI01G33140, ORUFI04G31500, ORUFI04G11450, ORUFI07G18780, ORUFI02G12670, ORUFI02G12820, ORUFI07G05360, ORUFI06G23030, ORUFI07G23310, ORUFI08G09870, ORUFI05G07080, ORUFI07G03080, ORUFI01G48710, ORUFI03G14320,
ORUFI07G05920, ORUFI07G22500, ORUFI12G06060, ORUFI10G19990, ORUFI02G28420, ORUFI06G08960, ORUFI02G10890, ORUFI03G10080, ORUFI04G26700, ORUFI01G28830, ORUFI08G19720, ORUFI04G22430, ORUFI11G22100, ORUFI11G15600, ORUFI03G16920, ORUFI07G02500, ORUFI05G21570, ORUFI03G35990, ORUFI02G18590, ORUFI01G20070, ORUFI11G22240, ORUFI05G22830, ORUFI09G08350, ORUFI01G34370, ORUFI03G30510,
ORUFI08G17190, ORUFI04G18300, ORUFI03G07480, EPlORUG00000000315, ORUFI04G09800, ORUFI11G23570, EPlORUG00000000064, ORUFI08G18580, ORUFI08G21770, ORUFI08G25750, ORUFI03G43000, ORUFI10G19980, ORUFI01G14650, ORUFI08G06740, ORUFI10G14600, ORUFI07G02020, ORUFI04G26440, ORUFI03G41240, ORUFI06G28170, ORUFI01G46610, ORUFI05G16170, ORUFI03G21230, ORUFI03G27880, ORUFI08G12300, ORUFI06G21320

Regulon: ORUFI04G12370 targets
